MapMan bin: Solute transport > primary active transport > ABC superfamily > ABC1 family > subfamily ABCB transporter
Species: Trifolium pratense
Database: MapMan bin assignment (PLAZA 5.0)
Identifier: 24.1.3.1.1
Parent bin: Solute transport > primary active transport > ABC superfamily > ABC1 family

Genes assigned to this bin (28):
TPR.G10366, TPR.G1108, TPR.G12551, TPR.G12615, TPR.G12619, TPR.G12631, TPR.G12645, TPR.G14001, TPR.G15393, TPR.G15395, TPR.G15484, TPR.G16671, TPR.G1996, TPR.G21371, TPR.G26246, TPR.G26258, TPR.G26803, TPR.G29231, TPR.G3046, TPR.G3070, TPR.G32574, TPR.G32596, TPR.G32830, TPR.G3321, TPR.G38801,
TPR.G8092, TPR.G9189, TPR.G9905
